PlantSEED subsystem: Arginine metabolism and urea cycle

Organism: Manihot esculenta. PlantSEED functional roles with their genes and reactions; genes were assigned by protein similarity to curated Arabidopsis enzymes.

Carbamoyl-phosphate synthase large chain (EC 6.3.5.5)
  genes: cassava4.1_000597m
  H2O + 2 ATP + L-Glutamine + H2CO3 <=> 2 ADP + Phosphate + L-Glutamate + 2 H+ + Carbamoylphosphate
Carbamoyl-phosphate synthase small chain (EC 6.3.5.5)
  genes: cassava4.1_008319m
  H2O + 2 ATP + L-Glutamine + H2CO3 <=> 2 ADP + Phosphate + L-Glutamate + 2 H+ + Carbamoylphosphate
N-acetylglutamate synthase (EC 2.3.1.1)
  genes: cassava4.1_009070m, cassava4.1_003749m, cassava4.1_007870m
  Acetyl-CoA + L-Glutamate <=> CoA + H+ + N-Acetyl-L-glutamate
Acetylglutamate kinase (EC 2.7.2.8)
  genes: cassava4.1_010643m, cassava4.1_010782m
  ATP + N-Acetyl-L-glutamate <=> ADP + n-acetylglutamyl-phosphate
N-acetyl-gamma-glutamyl-phosphate reductase (EC 1.2.1.38)
  genes: cassava4.1_008996m
  NADP + Phosphate + 2-Acetamido-5-oxopentanoate <=> NADPH + H+ + n-acetylglutamyl-phosphate
Acetylornithine deacetylase (EC 3.5.1.16)
  genes: cassava4.1_016576m, cassava4.1_014881m
  H2O + N-Acetylornithine <=> Acetate + Ornithine
Ornithine carbamoyltransferase (EC 2.1.3.3)
  genes: cassava4.1_009303m
  Ornithine + Carbamoylphosphate <=> Phosphate + H+ + Citrulline
Argininosuccinate synthase (EC 6.3.4.5)
  genes: cassava4.1_006286m
  ATP + L-Aspartate + Citrulline <=> PPi + AMP + H+ + L-Argininosuccinate
Argininosuccinate lyase (EC 4.3.2.1)
  genes: cassava4.1_005207m
  L-Argininosuccinate <=> L-Arginine + Fumarate
Arginase (EC 3.5.3.1)
  genes: cassava4.1_011323m, cassava4.1_011300m
  H2O + L-Arginine => Ornithine + Urea
Urease (EC 3.5.1.5)
  genes: cassava4.1_001821m
  H2O + 2 H+ + Urea => CO2 + 2 NH3
Acetylornithine aminotransferase (EC 2.6.1.11)
  genes: cassava4.1_006975m, cassava4.1_007524m
  2-Oxoglutarate + N-Acetylornithine <=> L-Glutamate + 2-Acetamido-5-oxopentanoate
Glutamate N-acetyltransferase (EC 2.3.1.35)
  genes: cassava4.1_009070m
  L-Glutamate + N-Acetylornithine <=> Ornithine + N-Acetyl-L-glutamate

Class: Amino acids

MetaCyc pathways covered: L-arginine biosynthesis II (acetyl cycle); L-ornithine biosynthesis I; nitric oxide biosynthesis II (mammals); urea degradation II